Path2Models BMID000000141242: Carbon fixation in photosynthetic organisms
Organism: Helicobacter acinonychis (strain Sheeba)
13 reactions and 10 genes.
The model assigns no subsystems; reactions are grouped by the KEGG pathway of their KEGG reaction, so a group may be only a fragment of its pathway. Arrows are two-way because the pipeline did not curate directions.

- D-fructofuranose 1,6-bisphosphate(4-) <=> D-glyceraldehyde 3-phosphate + glycerone phosphate in the intracellular. D-fructose-1,6-bisphosphate D-glyceraldehyde-3-phosphate-lyase (glycerone-phosphate-forming) (EC 4.1.2.13), encoded by HAC_RS01605 [Hac_0357]. KEGG R01068, R01070.
- H(+) + NADH(2-) + 3-phosphonato-D-glyceroyl phosphate(4-) <=> D-glyceraldehyde 3-phosphate + NAD(+) + phosphate in the intracellular. D-glyceraldehyde-3-phosphate:NAD+ oxidoreductase (phosphorylating) (EC 1.2.1.12, 1.2.1.13, 1.2.1.59), encoded by gap [Hac_0275] or gap [Hac_0698]. KEGG R01061.
- glycerone phosphate <=> D-glyceraldehyde 3-phosphate in the intracellular. D-glyceraldehyde-3-phosphate aldose-ketose-isomerase (EC 5.3.1.1), encoded by HAC_RS01715 [Hac_0379]. KEGG R01015.
- sedoheptulose 7-phosphate(2-) + D-glyceraldehyde 3-phosphate <=> D-xylulose 5-phosphate(2-) + D-ribose 5-phosphate in the intracellular. Sedoheptulose-7-phosphate:D-glyceraldehyde-3-phosphate glycolaldehyde transferase (EC 2.2.1.1), encoded by tkt [Hac_0794]. KEGG R01641.
- D-ribulose 5-phosphate(2-) <=> D-ribose 5-phosphate in the intracellular. D-ribose-5-phosphate aldose-ketose-isomerase (EC 5.3.1.20, 5.3.1.6), encoded by rpiB [Hac_1438]. KEGG R01056.
- D-xylulose 5-phosphate(2-) <=> D-ribulose 5-phosphate(2-) in the intracellular. D-Ribulose-5-phosphate 3-epimerase (EC 5.1.3.1), encoded by rpe [Hac_1779]. KEGG R01529.
- D-xylulose 5-phosphate(2-) + D-erythrose 4-phosphate(2-) <=> D-glyceraldehyde 3-phosphate + beta-D-fructofuranose 6-phosphate(2-) in the intracellular. D-Fructose 6-phosphate:D-glyceraldehyde-3-phosphate glycolaldehyde transferase (EC 2.2.1.1), encoded by tkt [Hac_0794]. KEGG R01067, R01830.
- H(+) + 3-phosphonato-D-glyceroyl phosphate(4-) + NADPH <=> NADP(+) + D-glyceraldehyde 3-phosphate + phosphate in the intracellular. D-glyceraldehyde-3-phosphate:NADP+ oxidoreductase (phosphorylating) (EC 1.2.1.13, 1.2.1.59), encoded by gap [Hac_0275] or gap [Hac_0698]. KEGG R01063.
- H2O + D-fructofuranose 1,6-bisphosphate(4-) <=> beta-D-fructofuranose 6-phosphate(2-) + phosphate in the intracellular. D-Fructose-1,6-bisphosphate 1-phosphohydrolase (EC 3.1.3.11), encoded by HAC_RS07545 [Hac_1780]. KEGG R00762, R04780.
- D-erythrose 4-phosphate(2-) + glycerone phosphate <=> sedoheptulose 1,7-bisphosphate(4-) in the intracellular. Sedoheptulose 1,7-bisphosphate D-glyceraldehyde-3-phosphate-lyase (EC 4.1.2.-, 4.1.2.13), encoded by HAC_RS01605 [Hac_0357]. KEGG R01829.
- 3-phosphonato-D-glyceroyl phosphate(4-) + ADP <=> 3-phospho-D-glycerate + ATP in the intracellular. ATP:3-phospho-D-glycerate 1-phosphotransferase (EC 2.7.2.3), encoded by HAC_RS01225 [Hac_0274]. KEGG R01512.
- oxaloacetate + L-glutamate <=> 2-oxoglutarate + L-aspartate(1-) in the intracellular. L-Aspartate:2-oxoglutarate aminotransferase (EC 2.6.1.1), encoded by HAC_RS03685 [Hac_0856]. KEGG R00355.
- pyruvate + L-glutamate <=> 2-oxoglutarate + L-alanine zwitterion in the intracellular. L-Alanine:2-oxoglutarate aminotransferase (EC 2.6.1.2), encoded by HAC_RS07500 [Hac_1765] or HAC_RS03685 [Hac_0856]. KEGG R00258.